A KEGG organism pathway
Organism: Marilutibacter maris (Prokaryotes > Bacteria > other Gammaproteobacteria > Marilutibacter)
Projected from a reference pathway through KEGG orthologs, so not all of it need apply to this organism.

[Reaction sequence 1]
(1) Acetyl-CoA + Oxaloacetate <=> Citrate. Citrate + CoA <=> Acetyl-CoA + H2O + Oxaloacetate (R00351, EC 2.3.3.1, 2.3.3.5). Catalysed by citrate synthase: C9I47_2701; 2-methylcitrate synthase: C9I47_2297.
(2) Citrate <=> Isocitrate. Citrate <=> cis-Aconitate + H2O (R01325, EC 4.2.1.3). Catalysed by aconitate hydratase 2 / 2-methylisocitrate dehydratase: C9I47_1548; aconitate hydratase A / 2-methylisocitrate dehydratase: C9I47_1547. Then: Isocitrate <=> cis-Aconitate + H2O (R01900, EC 4.2.1.3). Catalysed by aconitate hydratase 2 / 2-methylisocitrate dehydratase: C9I47_1548; aconitate hydratase A / 2-methylisocitrate dehydratase: C9I47_1547. Alternatively: Citrate <=> Isocitrate (R01324, EC 4.2.1.3). Catalysed by aconitate hydratase 2 / 2-methylisocitrate dehydratase: C9I47_1548; aconitate hydratase A / 2-methylisocitrate dehydratase: C9I47_1547.
(3) Isocitrate => 2-Oxoglutarate. Isocitrate + NADP+ <=> Oxalosuccinate + NADPH + H+ (R01899, EC 1.1.1.42). Catalysed by isocitrate dehydrogenase: C9I47_0120. Then: Oxalosuccinate <=> 2-Oxoglutarate + CO2 (R00268, EC 1.1.1.42). Catalysed by isocitrate dehydrogenase: C9I47_0120. Alternatively: Isocitrate + NADP+ <=> 2-Oxoglutarate + CO2 + NADPH + H+ (R00267, EC 1.1.1.42). Catalysed by isocitrate dehydrogenase: C9I47_0120. Alternatively: Isocitrate + NAD+ <=> 2-Oxoglutarate + CO2 + NADH + H+ (R00709, EC 1.1.1.41). Catalysed by isocitrate dehydrogenase (NAD+): C9I47_1214.
(4) 2-Oxoglutarate + Enzyme N6-(lipoyl)lysine => [Dihydrolipoyllysine-residue succinyltransferase] S-succinyldihydrolipoyllysine. 2-Oxoglutarate + Thiamin diphosphate <=> 3-Carboxy-1-hydroxypropyl-ThPP + CO2 (R00621, EC 1.2.4.2). Catalysed by 2-oxoglutarate dehydrogenase E1 component: C9I47_1464. Then: 3-Carboxy-1-hydroxypropyl-ThPP + Enzyme N6-(lipoyl)lysine <=> [Dihydrolipoyllysine-residue succinyltransferase] S-succinyldihydrolipoyllysine + Thiamin diphosphate (R03316, EC 1.2.4.2). Catalysed by 2-oxoglutarate dehydrogenase E1 component: C9I47_1464. Alternatively: 2-Oxoglutarate + Enzyme N6-(lipoyl)lysine <=> [Dihydrolipoyllysine-residue succinyltransferase] S-succinyldihydrolipoyllysine + CO2 (R01700, EC 1.2.4.2). Catalysed by 2-oxoglutarate dehydrogenase E1 component: C9I47_1464.
(5) [Dihydrolipoyllysine-residue succinyltransferase] S-succinyldihydrolipoyllysine <=> Succinyl-CoA + Enzyme N6-(dihydrolipoyl)lysine. Succinyl-CoA + Enzyme N6-(dihydrolipoyl)lysine <=> CoA + [Dihydrolipoyllysine-residue succinyltransferase] S-succinyldihydrolipoyllysine (R02570, EC 2.3.1.61). Catalysed by 2-oxoglutarate dehydrogenase E2 component (dihydrolipoamide succinyltransferase): C9I47_1463.
(6) Enzyme N6-(dihydrolipoyl)lysine <=> Enzyme N6-(lipoyl)lysine. Enzyme N6-(dihydrolipoyl)lysine + NAD+ <=> Enzyme N6-(lipoyl)lysine + NADH + H+ (R07618, EC 1.8.1.4). Catalysed by dihydrolipoyl dehydrogenase: C9I47_1462, C9I47_2887.
(7) Succinyl-CoA <=> Succinate. ATP + Succinate + CoA <=> ADP + Orthophosphate + Succinyl-CoA (R00405, EC 6.2.1.5). Catalysed by succinyl-CoA synthetase alpha subunit: C9I47_2567; succinyl-CoA synthetase beta subunit: C9I47_2568.
(8) Succinate <=> Fumarate. Quinone + Succinate <=> Hydroquinone + Fumarate (R02164, EC 1.3.5.1). Catalysed by succinate dehydrogenase flavoprotein subunit: C9I47_1726; succinate dehydrogenase iron-sulfur subunit: C9I47_1725; succinate dehydrogenase cytochrome b subunit: C9I47_1728; succinate dehydrogenase membrane anchor subunit: C9I47_1727.
(9) Fumarate <=> (S)-Malate. (S)-Malate <=> Fumarate + H2O (R01082, EC 4.2.1.2). Catalysed by fumarate hydratase, class I: C9I47_1746; fumarate hydratase, class II: C9I47_1469.
(10) (S)-Malate <=> Oxaloacetate. (S)-Malate + NAD+ <=> Oxaloacetate + NADH + H+ (R00342, EC 1.1.1.37). Catalysed by malate dehydrogenase: C9I47_2301.

[Reaction sequence 2]
(1) Pyruvate + Thiamin diphosphate => 2-(alpha-Hydroxyethyl)thiamine diphosphate. Pyruvate + Thiamin diphosphate <=> 2-(alpha-Hydroxyethyl)thiamine diphosphate + CO2 (R00014, EC 1.2.4.1). Catalysed by pyruvate dehydrogenase E1 component: C9I47_2962.
(2) 2-(alpha-Hydroxyethyl)thiamine diphosphate + Enzyme N6-(lipoyl)lysine <=> [Dihydrolipoyllysine-residue acetyltransferase] S-acetyldihydrolipoyllysine + Thiamin diphosphate (R03270, EC 1.2.4.1). Catalysed by pyruvate dehydrogenase E1 component: C9I47_2962.
(3) [Dihydrolipoyllysine-residue acetyltransferase] S-acetyldihydrolipoyllysine <=> Acetyl-CoA + Enzyme N6-(dihydrolipoyl)lysine. Acetyl-CoA + Enzyme N6-(dihydrolipoyl)lysine <=> CoA + [Dihydrolipoyllysine-residue acetyltransferase] S-acetyldihydrolipoyllysine (R02569, EC 2.3.1.12). Catalysed by pyruvate dehydrogenase E2 component (dihydrolipoyllysine-residue acetyltransferase): C9I47_2890.
* Alternative to steps 1-3: Pyruvate => Acetyl-CoA. Pyruvate + CoA + NAD+ <=> Acetyl-CoA + CO2 + NADH + H+ (R00209, EC 1.2.1.104). Catalysed by pyruvate dehydrogenase E1 component: C9I47_2962; dihydrolipoyl dehydrogenase: C9I47_1462, C9I47_2887; pyruvate dehydrogenase E2 component (dihydrolipoyllysine-residue acetyltransferase): C9I47_2890.
(4) Enzyme N6-(dihydrolipoyl)lysine <=> Enzyme N6-(lipoyl)lysine. Reaction R07618 (C9I47_1462, C9I47_2887), as in step 6 of reaction sequence 1.

[Further reactions]
* Oxaloacetate => Phosphoenolpyruvate. GTP + Oxaloacetate <=> GDP + Phosphoenolpyruvate + CO2 (R00431, EC 4.1.1.32). Catalysed by phosphoenolpyruvate carboxykinase (GTP): C9I47_2583.
* Oxaloacetate => Phosphoenolpyruvate. ITP + Oxaloacetate <=> IDP + Phosphoenolpyruvate + CO2 (R00726, EC 4.1.1.32). Catalysed by phosphoenolpyruvate carboxykinase (GTP): C9I47_2583.

[Compounds on the reference map, across all species]
Pyruvate; Acetyl-CoA; 2-Oxoglutarate; Oxaloacetate; Succinate; Thiamin diphosphate; Phosphoenolpyruvate; Succinyl-CoA; Fumarate; (S)-Malate; Citrate; Isocitrate; cis-Aconitate; 2-(alpha-Hydroxyethyl)thiamine diphosphate; Oxalosuccinate; 3-Carboxy-1-hydroxypropyl-ThPP; Enzyme N6-(lipoyl)lysine; Enzyme N6-(dihydrolipoyl)lysine; [Dihydrolipoyllysine-residue succinyltransferase] S-succinyldihydrolipoyllysine; [Dihydrolipoyllysine-residue acetyltransferase] S-acetyldihydrolipoyllysine

The pathway described above: Citrate cycle (TCA cycle) - Marilutibacter maris
KEGG pathway lmb00020
Class: Metabolism > Carbohydrate metabolism

The citrate cycle (TCA cycle, Krebs cycle) is an important aerobic pathway for the final steps of the oxidation of carbohydrates and fatty acids. The cycle starts with acetyl-CoA, the activated form of acetate, derived from glycolysis and pyruvate oxidation for carbohydrates and from beta oxidation of fatty acids. The two-carbon acetyl group in acetyl-CoA is transferred to the four-carbon compound of oxaloacetate to form the six-carbon compound of citrate. In a series of reactions two carbons in citrate are oxidized to CO2 and the reaction pathway supplies NADH for use in the oxidative phosphorylation and other metabolic processes. The pathway also supplies important precursor metabolites including 2-oxoglutarate. At the end of the cycle the remaining four-carbon part is transformed back to oxaloacetate. According to the genome sequence data, many organisms seem to lack genes for the full cycle, but contain genes for specific segments.

[Modules complete in this genome]
* Citrate cycle, first carbon oxidation, oxaloacetate => 2-oxoglutarate (M00010)
* Citrate cycle, second carbon oxidation, 2-oxoglutarate => oxaloacetate (M00011)
* Gluconeogenesis, oxaloacetate => fructose-6P (M00003)
* Citrate cycle (TCA cycle, Krebs cycle) (M00009)
* Pyruvate oxidation, pyruvate => acetyl-CoA (M00307)
* Methylcitrate cycle (M00982)

[Related pathways]
* Glycolysis / Gluconeogenesis; Ascorbate and aldarate metabolism; Fatty acid biosynthesis; Fatty acid degradation; Oxidative phosphorylation; Arginine biosynthesis; Alanine, aspartate and glutamate metabolism; Valine, leucine and isoleucine degradation; Tyrosine metabolism; D-Amino acid metabolism; Glyoxylate and dicarboxylate metabolism
